A KEGG organism pathway
Organism: Mucilaginibacter gossypii (Prokaryotes > Bacteria > Bacteroidota > Mucilaginibacter)
Projected from a reference pathway through KEGG orthologs, so not all of it need apply to this organism.

## Reaction sequence 1
(1) Chorismate => 3-[(1-Carboxyvinyl)oxy]benzoate. Chorismate <=> 3-[(1-Carboxyvinyl)oxy]benzoate + H2O (R10666, EC 4.2.1.151). Catalysed by chorismate dehydratase: DIU38_010625.
(2) 3-[(1-Carboxyvinyl)oxy]benzoate => 6-Amino-6-deoxyfutalosine. S-Adenosyl-L-methionine + 3-[(1-Carboxyvinyl)oxy]benzoate + H2O <=> 6-Amino-6-deoxyfutalosine + L-Methionine + HCO3- (R10667, EC 2.5.1.120). Catalysed by aminodeoxyfutalosine synthase: mqnE (DIU38_010635).
(3) 6-Amino-6-deoxyfutalosine => Futalosine. 6-Amino-6-deoxyfutalosine + H2O <=> Futalosine + Ammonia (R10695, EC 3.5.4.40). Catalysed by aminodeoxyfutalosine deaminase: DIU38_021335.
(4) Futalosine => Dehypoxanthine futalosine. Futalosine + H2O <=> Dehypoxanthine futalosine + Hypoxanthine (R08587, EC 3.2.2.26). Catalysed by futalosine hydrolase: mqnB (DIU38_024785).
(5) Dehypoxanthine futalosine => Cyclic dehypoxanthine futalosine. Dehypoxanthine futalosine + S-Adenosyl-L-methionine <=> Cyclic dehypoxanthine futalosine + 5'-Deoxyadenosine + L-Methionine (R08588, EC 1.21.98.1). Catalysed by cyclic dehypoxanthinyl futalosine synthase: mqnC (DIU38_013230).
(6) Cyclic dehypoxanthine futalosine => 1,4-Dihydroxy-6-naphthoate. Cyclic dehypoxanthine futalosine <=> 1,4-Dihydroxy-6-naphthoate + Glycerone (R08589, EC 4.1.99.29). Catalysed by 5,8-dihydroxy-2-naphthoate synthase: DIU38_024790.

## Further reactions
4-Hydroxybenzoate + all-trans-Polyprenyl diphosphate => 4-Hydroxy-3-polyprenylbenzoate. all-trans-Polyprenyl diphosphate + 4-Hydroxybenzoate <=> 4-Hydroxy-3-polyprenylbenzoate + Diphosphate (R05000, EC 2.5.1.39). Catalysed by 4-hydroxybenzoate polyprenyltransferase: DIU38_018665.
4-Hydroxy-3-polyprenylbenzoate => 2-Polyprenylphenol. 2-Polyprenylphenol + CO2 <=> 4-Hydroxy-3-polyprenylbenzoate (R04985, EC 4.1.1.98). Catalysed by 4-hydroxy-3-polyprenylbenzoate decarboxylase: DIU38_020570; flavin prenyltransferase: DIU38_010820.
Phylloquinone => Phylloquinol. Phylloquinone + NADH + H+ <=> Phylloquinol + NAD+ (R03816, EC 1.6.5.2). Catalysed by NAD(P)H dehydrogenase (quinone): DIU38_002985, DIU38_024560.
Menaquinone => Menaquinol. Menaquinone + H+ + NADH <=> Menaquinol + NAD+ (R02964, EC 1.6.5.2). Catalysed by NAD(P)H dehydrogenase (quinone): DIU38_002985, DIU38_024560.
3-(4-Hydroxyphenyl)pyruvate => Homogentisate. 3-(4-Hydroxyphenyl)pyruvate + Oxygen <=> Homogentisate + CO2 (R02521, EC 1.13.11.27). Catalysed by 4-hydroxyphenylpyruvate dioxygenase: hppD (DIU38_000675).

Name of this pathway: Ubiquinone and other terpenoid-quinone biosynthesis - Mucilaginibacter gossypii
KEGG pathway mgos00130
Class: Metabolism > Metabolism of cofactors and vitamins

Ubiquinone (UQ), also called coenzyme Q, and plastoquinone (PQ) are electron carriers in oxidative phosphorylation and photosynthesis, respectively. The quinoid nucleus of ubiquinone is derived from the shikimate pathway; 4-hydroxybenzoate is directly formed from chorismate in bacteria, while it can be formed from either chorismate or tyrosine in yeast. The following biosynthesis of terpenoid moiety involves reactions of prenylation, decarboxylation, and three hydroxylations alternating with three methylations. The order of these reactions are somewhat different between bacteria and yeast. Phylloquinone (vitamin K1), menaquinone (vitamin K2), and tocopherol (vitamin E) are fat-soluble vitamins. Phylloquinone is a compound present in all photosynthetic plants serving as a cofactor for photosystem I-mediated electron transport. Menaquinone is an obligatory component of the electron-transfer pathway in bacteria.

## Modules complete in this genome
Menaquinone biosynthesis, futalosine pathway (M00930)
